UDP-alpha-D-glucuronate biosynthesis in Chitinophaga skermanii

Class: Nucleotide-sugar biosynthesis. Proteins placed by automatic annotation (unreviewed entries).

Sub-pathway: UDP-alpha-D-glucuronate from UDP-alpha-D-glucose
Step 1 of 1: UDP-glucose 6-dehydrogenase (EC 1.1.1.22). Genes: LX64_04436 (A0A327Q9L8)
  UDP-alpha-D-glucose + 2 NAD(+) + H2O = UDP-alpha-D-glucuronate + 2 NADH + 3 H(+) [RHEA:23596]
